L-histidine biosynthesis in Paramagnetospirillum caucaseum

Class: Amino-acid biosynthesis. Proteins placed by automatic annotation (unreviewed entries).

Sub-pathway: L-histidine from 5-phospho-alpha-D-ribose 1-diphosphate
Step 1 of 9: ATP phosphoribosyltransferase (EC 2.4.2.17). Genes: hisG (H261_11689, M2Y9K2)
  1-(5-phospho-beta-D-ribosyl)-ATP + diphosphate = 5-phospho-alpha-D-ribose 1-diphosphate + ATP [RHEA:18473]
Step 2 of 9: phosphoribosyl-ATP diphosphatase (EC 3.6.1.31). Genes: hisE (H261_08208, M2Z805)
  1-(5-phospho-beta-D-ribosyl)-ATP + H2O = 1-(5-phospho-beta-D-ribosyl)-5'-AMP + diphosphate + H(+) [RHEA:22828]
Step 3 of 9: phosphoribosyl-AMP cyclohydrolase (EC 3.5.4.19); phosphoribosyl-ATP diphosphatase (EC 3.6.1.31). Genes: hisI (H261_21441, M2Z0N9)
  1-(5-phospho-beta-D-ribosyl)-5'-AMP + H2O = 1-(5-phospho-beta-D-ribosyl)-5-[(5-phospho-beta-D-ribosylamino)methylideneamino]imidazole-4-carboxamide [RHEA:20049]
  1-(5-phospho-beta-D-ribosyl)-ATP + H2O = 1-(5-phospho-beta-D-ribosyl)-5'-AMP + diphosphate + H(+) [RHEA:22828]
Step 4 of 9: 1-(5-phosphoribosyl)-5-[(5-phosphoribosylamino)methylideneamino]imidazole-4-carboxamide isomerase (EC 5.3.1.16). Genes: hisA (H261_08198, M3ACC1)
  1-(5-phospho-beta-D-ribosyl)-5-[(5-phospho-beta-D-ribosylamino)methylideneamino]imidazole-4-carboxamide = 5-[(5-phospho-1-deoxy-D-ribulos-1-ylimino)methylamino]-1-(5-phospho-beta-D-ribosyl)imidazole-4-carboxamide [RHEA:15469]
Step 5 of 9: imidazole glycerol-phosphate synthase (EC 4.3.2.10). Genes: H261_13855 (M2Z4L7), hisF (H261_08203, M3AD64)
  5-[(5-phospho-1-deoxy-D-ribulos-1-ylimino)methylamino]-1-(5-phospho-beta-D-ribosyl)imidazole-4-carboxamide + L-glutamine = D-erythro-1-(imidazol-4-yl)glycerol 3-phosphate + 5-amino-1-(5-phospho-beta-D-ribosyl)imidazole-4-carboxamide + L-glutamate + H(+) [RHEA:24793]
Step 5 of 9: imidazole glycerol-phosphate synthase (EC 4.3.2.10); glutaminase (EC 3.5.1.2). Genes: hisH (H261_08193, M2ZSW6), hisH (H261_13850, M3A9W7)
  5-[(5-phospho-1-deoxy-D-ribulos-1-ylimino)methylamino]-1-(5-phospho-beta-D-ribosyl)imidazole-4-carboxamide + L-glutamine = D-erythro-1-(imidazol-4-yl)glycerol 3-phosphate + 5-amino-1-(5-phospho-beta-D-ribosyl)imidazole-4-carboxamide + L-glutamate + H(+) [RHEA:24793]
  L-glutamine + H2O = L-glutamate + NH4(+) [RHEA:15889]
Step 6 of 9: imidazoleglycerol-phosphate dehydratase (EC 4.2.1.19). Genes: hisB (H261_08188, M2YBQ7)
  D-erythro-1-(imidazol-4-yl)glycerol 3-phosphate = 3-(imidazol-4-yl)-2-oxopropyl phosphate + H2O [RHEA:11040]
Step 7 of 9: histidinol-phosphate transaminase (EC 2.6.1.9). Genes: hisC (H261_17278, M3A7C0)
  L-histidinol phosphate + 2-oxoglutarate = 3-(imidazol-4-yl)-2-oxopropyl phosphate + L-glutamate [RHEA:23744]
Step 8 of 9: histidinol-phosphatase (EC 3.1.3.15). Genes: H261_18832 (M3A6B4)
  L-histidinol phosphate + H2O = L-histidinol + phosphate [RHEA:14465]
Step 9 of 9: histidinol dehydrogenase (EC 1.1.1.23). Genes: hisD (H261_11694, M2ZQV2)
  L-histidinol + 2 NAD(+) + H2O = L-histidine + 2 NADH + 3 H(+) [RHEA:20641]

Not placed at a step:
Other members. Genes: hisZ (H261_12466, M3AAX7)
